Organism: Takifugu bimaculatus. Proteins placed by automatic annotation (unreviewed entries).

Member: thymidylate synthase (EC 2.1.1.45). Genes: fugu_016212 (A0A4Z2BWI0)
  dUMP + (6R)-5,10-methylene-5,6,7,8-tetrahydrofolate = 7,8-dihydrofolate + dTMP [RHEA:12104]

Pathway: dTTP biosynthesis (pyrimidine metabolism) in Takifugu bimaculatus.
